L-threonine biosynthesis in Paenilisteria rocourtiae

Class: Amino-acid biosynthesis. Proteins placed by automatic annotation (unreviewed entries).

Sub-pathway: L-threonine from L-aspartate
Step 1 of 5: aspartate kinase (EC 2.7.2.4). Genes: DFP96_10166 (A0A4R6ZRJ1), DFP96_101604 (A0A4R6ZSH5), DFP96_103256 (A0A4V3DPY9)
  L-aspartate + ATP = 4-phospho-L-aspartate + ADP [RHEA:23776]
Step 2 of 5: aspartate-semialdehyde dehydrogenase (EC 1.2.1.11). Genes: asd (DFP96_103257, A0A4R6ZNS6)
  L-aspartate 4-semialdehyde + phosphate + NADP(+) = 4-phospho-L-aspartate + NADPH + H(+) [RHEA:24284]
Step 3 of 5: homoserine dehydrogenase (EC 1.1.1.3). Genes: DFP96_1086 (A0A4R6ZJF3)
  L-homoserine + NADP(+) = L-aspartate 4-semialdehyde + NADPH + H(+) [RHEA:15761]
Step 4 of 5: homoserine kinase (EC 2.7.1.39). Genes: thrB (DFP96_1088, A0A4R6ZJU9)
  L-homoserine + ATP = O-phospho-L-homoserine + ADP + H(+) [RHEA:13985]
Step 5 of 5: threonine synthase (EC 4.2.3.1). Genes: DFP96_1087 (A0A4R6ZJ54)
  O-phospho-L-homoserine + H2O = L-threonine + phosphate [RHEA:10840]
